Photosynthesis > photophosphorylation > photosystem II > photosynthetic acclimation > non-photochemical quenching (NPQ)
Chlamydomonas reinhardtii, MapMan bin assignment (PLAZA 5.0)

Identifier: 1.1.1.5.3
Parent bin: Photosynthesis > photophosphorylation > photosystem II > photosynthetic acclimation
Child terms with annotated genes: Photosynthesis > photophosphorylation > photosystem II > photosynthetic acclimation > non-photochemical quenching (NPQ) > qE/qZ-type quenching (11); Photosynthesis > photophosphorylation > photosystem II > photosynthetic acclimation > non-photochemical quenching (NPQ) > qH-type antenna quenching (1)

Photosynthesis > photophosphorylation > photosystem II > photosynthetic acclimation > non-photochemical quenching (NPQ) > qE/qZ-type quenching (11):
- CHLRE_01g004450v5 (uncharacterized protein)
- CHLRE_01g016600v5 (uncharacterized protein)
- CHLRE_01g016750v5 (uncharacterized protein)
- CHLRE_02g082550v5 (uncharacterized protein)
- CHLRE_06g260250v5 (uncharacterized protein)
- CHLRE_08g365900v5 (uncharacterized protein)
- CHLRE_08g367400v5 (uncharacterized protein)
- CHLRE_08g367500v5 (uncharacterized protein)
- CHLRE_11g467692v5 (uncharacterized protein)
- CHLRE_11g467693v5 (uncharacterized protein)
- CHLRE_11g468400v5 (uncharacterized protein)

Photosynthesis > photophosphorylation > photosystem II > photosynthetic acclimation > non-photochemical quenching (NPQ) > qH-type antenna quenching (1):
- CHLRE_03g181250v5 (uncharacterized protein)
